MapMan bin: Plant reproduction > fertilization > gamete adhesion factor (GEX2)
Species: Arabidopsis thaliana
Database: MapMan bin assignment (MapMan store resource 532)
Identifier: 28.3.4
Parent bin: Plant reproduction > fertilization

Genes assigned to this bin (1):
- GEX2 (gamete expressed 2)
